One subsystem of EMBL GEMs Thioclava marina 11 10 0 13, a genome-scale metabolic model of Thioclava marina 11 10 0 13: 7 reactions and 9 genes.
The model file names no subsystems; reactions are grouped by the subsystem or pathway that their identifiers have in BiGG, VMH, KEGG or MetaCyc, so a group may be only a fragment of its pathway.

- L-Alanine <=> D-Alanine in the cytosol. Alanine racemase (EC 5.1.1.1), encoded by WP_078573194.1.
- D-Alanine + FAD + H2O => FADH2 + Ammonium + Pyruvate in the cytosol. D-Amino acid dehydrogenase (EC 1.4.99.1), encoded by WP_078574874.1.
- 2-Oxoglutarate + L-Alanine <=> L-Glutamate + Pyruvate in the cytosol. L-alanine transaminase (EC 2.6.1.2), encoded by WP_078573555.1.
- 2-Oxoglutarate + L-Aspartate <=> L-Glutamate + Oxaloacetate in the cytosol. Aspartate transaminase (EC 2.6.1.1), encoded by WP_078529820.1 or WP_078573334.1 or WP_078574201.1 or WP_078575193.1.
- L-Asparagine + H2O => L-Aspartate + Ammonium in the cytosol. L-asparaginase (EC 3.5.1.38), encoded by WP_078574689.1.
- L-Aspartate + H2O + O2 => Hydrogen peroxide + Ammonium + Oxaloacetate in the cytosol. L-aspartate oxidase (EC 1.4.3.2), encoded by WP_078574076.1.
- L-Asparagine + H2O => L-Aspartate + Ammonium in the periplasm. L-asparaginase (EC 3.5.1.38), encoded by WP_078574689.1.

Genes: WP_078573194.1, WP_078573555.1, WP_078574689.1, WP_078574076.1, WP_078529820.1, WP_078573334.1, WP_078574201.1, WP_078575193.1, WP_078574874.1

Subsystem: Alanine and Aspartate Metabolism